Acetyl-CoA biosynthesis in Leuconostoc fallax

Class: Metabolic intermediate biosynthesis. Proteins placed by automatic annotation (unreviewed entries).

Sub-pathway: acetyl-CoA from acetate
Step 1 of 2: acetate kinase (EC 2.7.2.1). Genes: ackA (C5L23_000241, A0A4R5N7T2)
  acetate + ATP = acetyl phosphate + ADP [RHEA:11352]
